Solute transport > primary active transport > ABC superfamily > ABC2 family > subfamily ABCG transporter
Actinidia chinensis, MapMan bin assignment (PLAZA 5.0)

Identifier: 24.1.3.2.2
Parent bin: Solute transport > primary active transport > ABC superfamily > ABC2 family

Genes assigned to this bin (52):
Actinidia00282, Actinidia01145, Actinidia02575, Actinidia03625, Actinidia03713, Actinidia03854, Actinidia03964, Actinidia05447, Actinidia06546, Actinidia06548, Actinidia06752, Actinidia06922, Actinidia07171, Actinidia07447, Actinidia08426, Actinidia10393, Actinidia10973, Actinidia13118, Actinidia13271, Actinidia13273, Actinidia14632, Actinidia14635, Actinidia14733, Actinidia15702, Actinidia16092,
Actinidia16345, Actinidia16603, Actinidia16890, Actinidia18168, Actinidia18584, Actinidia18793, Actinidia20000, Actinidia21352, Actinidia21709, Actinidia21710, Actinidia22438, Actinidia24188, Actinidia26419, Actinidia27191, Actinidia28044, Actinidia31981, Actinidia32093, Actinidia32788, Actinidia33409, Actinidia34686, Actinidia34711, Actinidia35219, Actinidia35490, Actinidia37092, Actinidia37777,
Actinidia38223, Actinidia40016
